L-serine biosynthesis in Marinactinospora thermotolerans DSM 45154

Class: Amino-acid biosynthesis. Proteins placed by automatic annotation (unreviewed entries).

Sub-pathway: L-serine from 3-phospho-D-glycerate
Step 1 of 3: phosphoglycerate dehydrogenase (EC 1.1.1.95); 2-oxoglutarate reductase (EC 1.1.1.399). Genes: SAMN02745673_03468 (A0A1T4SG24)
  (2R)-3-phosphoglycerate + NAD(+) = 3-phosphooxypyruvate + NADH + H(+) [RHEA:12641]
  (R)-2-hydroxyglutarate + NAD(+) = 2-oxoglutarate + NADH + H(+) [RHEA:49612]
Step 2 of 3: phosphoserine transaminase (EC 2.6.1.52). Genes: serC (SAMN02745673_01156, A0A1T4MVU2)
  O-phospho-L-serine + 2-oxoglutarate = 3-phosphooxypyruvate + L-glutamate [RHEA:14329]
  4-(phosphooxy)-L-threonine + 2-oxoglutarate = (R)-3-hydroxy-2-oxo-4-phosphooxybutanoate + L-glutamate [RHEA:16573]
Step 3 of 3: phosphoserine phosphatase (EC 3.1.3.3). Genes: SAMN02745673_04308 (A0A1T4T1Y7)
  O-phospho-L-serine + H2O = L-serine + phosphate [RHEA:21208]
  O-phospho-D-serine + H2O = D-serine + phosphate [RHEA:24873]
